phosphatidate biosynthesis (yeast)

Organism: Volvox carteri
Source: VcarteriCyc enzyme list, placed on PMN pathways by enzyme name (computationally predicted pathway/genome database)

Reaction steps:
1. glycerone phosphate + oleoyl-CoA => 1-oleoyl-2-lyso-glycerone phosphate + coenzyme A (EC 2.3.1.42; RXN-15044)
   no enzyme is linked to this step in the database
2. 1-oleoyl-2-lyso-glycerone phosphate + NADPH + H+ => 1-oleoyl-sn-glycerol 3-phosphate + NADP+ (EC 1.1.1.101; RXN-15046)
   enzyme: 1-acyl dihydroxyacetone phosphate reductase, encoded by Vocar.0001s1179
   follows step 4
3. 1-oleoyl-sn-glycerol 3-phosphate + oleoyl-CoA => bisoleoyl phosphatidate + coenzyme A (EC 2.3.1.51; RXN-15043)
   no enzyme is linked to this step in the database
   follows step 4
4. sn-glycerol 3-phosphate + oleoyl-CoA => 1-oleoyl-sn-glycerol 3-phosphate + coenzyme A (EC 2.3.1.15; RXN-15045)
   no enzyme is linked to this step in the database
   follows step 5
5. glycerone phosphate + NADH + H+ => sn-glycerol 3-phosphate + NAD+ (EC 1.1.1.8; 1.1.1.8-RXN)
   enzyme: Glycerol-3-phosphate dehydrogenase, encoded by Vocar.0001s0165
   enzyme: glycerol 3-phosphate dehydrogenase, encoded by Vocar.0016s0182, Vocar.0016s0025
   enzyme: glycerol-3-phosphate dehydrogenase, encoded by Vocar.0033s0130

Genes (5): Vocar.0001s1179, Vocar.0001s0165, Vocar.0016s0182, Vocar.0016s0025, Vocar.0033s0130

Identifier: PWY-7411
Pathway class: Phospholipid Biosynthesis
Linked pathways: glycerone phosphate -> glycolysis; bisoleoyl phosphatidate -> phospholipid remodeling (phosphatidate) -> diacylglycerol and triacylglycerol biosynthesis -> CDP-diacylglycerol biosynthesis I
Evidence in the reference record: experimental
References: PMID 22910056, 21275641, 9370313, 10617610, 11544256, 1499720, 19150427, 2542283, 9401016, 10049376, 20332534, 16135509, 16267052, 20016004, 8408076, 1767529, 22090344

Summary (from the reference record of this pathway):
Phosphatidate (PA) is a central metabolite for the biosynthesis of triacylglycerols and major phospholipids such as phosphatidylcholine (PC), phosphatidylethanolamine (PE), phosphatidylserine (PS) and phosphatidylinositol (PI), the latter being synthesized through the metabolization of PA via the CDP-diacylglycerol pathway (see CDP-diacylglycerol biosynthesis I) [PMID 20332534]. Phosphatidate is known to be synthesized in yeast [PMID 10049376, 9401016] and mammals [PMID 9370313] by two pathways, one pathway takes the route via sn-glycerol 3-phosphate (G3P) (see phosphatidate biosynthesis II (the glycerol-3-phosphate pathway)) and the other pathway produces phosphatidate through glycerone phosphate (DHAP) (see phosphatidate biosynthesis I (the dihydroxyacetone pathway)). 

The impact of phosphatidate on the regulation of phospholipid biosynthesis has been under investigation for some time. It could be demonstrated that the transcriptional regulation of gene expression in Saccharomyces cerevisiae is subject to the content of phosphatidate in the cell which controls the biochemistry of enzymes active in the synthesis of phospholipids [PMID 21275641]. The formation of diacylglycerol (DAG), a precursor for triacylglycerol (TAG) and phospholipid biosynthesis, is catalyzed both by the triacylglycerol lipase TGL4 [PMID 16135509] and phosphatidate phosphatase PAH1 [PMID 2542283], the former catalyzing the degradation of TAG and the latter forming DAG by dephosphorylation of phosphatidate (PA). Both enzymes are regulated in their activity through a cyclin-dependent kinase (CDK1/CDC28) which phosphorylates both enzymes resulting in the activation of TGL4 and inactivation of PAH1 indicating their control of the flux in the DAG/TAG pathway, the gateway to phospholipids synthesis [PMID 19150427, 22910056]. 

In the G3P pathway glycerone phosphate is reduced to sn-glycerol 3-phosphate which is catalyzed by the NAD-dependent glycerol-3-phosphate dehydrogenase encoded in yeast by GPD1 [PMID 1499720]. Glycerol-3-phosphate is then the substrate for the two enzymes expressing dual glycerol-3-phosphate O-acyltransferase/dihydroxyacetone phosphate acyltransferase activity, i.e. SCT1p and GPT2p [PMID 11544256] which results in the formation of an lyso-phosphatidate. In the DHAP branch the latter enzymes also catalyze the esterification of glycerone phosphate with a fatty acid forming a lyso-glycerone phosphate which is subsequently reduced by the 1-acyl dihydroxyacetone phosphate reductase encoded by AYR1 [PMID 10617610] yielding the corresponding lyso-phosphatidate. In the last step of the pathway lyso-phosphatidate undergoes another acylation which forms the key product for phospholipid biosynthesis, i.e. phosphatidate. Because of the central metabolic position of phosphatidate it is not unexpected that many of the lyso-phospholipid acyltransferases accept lyso-phosphatidate, e.g. 1-oleoyl-sn-glycerol 3-phosphate as substrate and re-esterify it to the corresponding phosphatidate molecular species, e.g. bisoleoyl phosphatidate with varying efficiency. Besides the triacylglycerol lipases TGL4p [PMID 16135509, 16267052, 20332534] and TGL5p [PMID 16135509, 20016004] which also demonstrated oleoyl-CoA:lysophosphatidate acyltransferase (LPAT) activity the major LPATs in Saccharomyces cerevisiae are SLC1p [PMID 8408076, 1767529] and LOA1p [PMID 22090344] which have both a dual location at the endoplasmatic reticulum and lipid droplets in the yeast cell.
